Pathway: Valine, leucine and isoleucine degradation - Spodoptera litura (tobacco cutworm)
KEGG pathway sliu00280
Organism: Spodoptera litura (tobacco cutworm) (Eukaryotes > Animals > Insects > Lepidoptera)
Projected from a reference pathway through KEGG orthologs, so not all of it need apply to this organism.
Class: Metabolism > Amino acid metabolism

## Leucine degradation, leucine => acetoacetate + acetyl-CoA (module M00036, complete in this genome)
1. L-Leucine <=> 4-Methyl-2-oxopentanoate. L-Leucine + 2-Oxoglutarate <=> 4-Methyl-2-oxopentanoate + L-Glutamate (R01090, EC 2.6.1.42). Catalysed by branched-chain amino acid aminotransferase: Bcat (111358288).
2. 4-Methyl-2-oxopentanoate + Enzyme N6-(lipoyl)lysine => [Dihydrolipoyllysine-residue (2-methylpropanoyl)transferase] S-(3-methylbutanoyl)dihydrolipoyllysine. 4-Methyl-2-oxopentanoate + Thiamin diphosphate <=> 3-Methyl-1-hydroxybutyl-ThPP + CO2 (R07601, EC 1.2.4.4). Catalysed by 2-oxoisovalerate dehydrogenase E1 component subunit alpha: BckdhA (111357654); 2-oxoisovalerate dehydrogenase E1 component subunit beta: BckdhB (111355409). Then: 3-Methyl-1-hydroxybutyl-ThPP + Enzyme N6-(lipoyl)lysine <=> [Dihydrolipoyllysine-residue (2-methylpropanoyl)transferase] S-(3-methylbutanoyl)dihydrolipoyllysine + Thiamin diphosphate (R07602, EC 1.2.4.4). Catalysed by 2-oxoisovalerate dehydrogenase E1 component subunit alpha: BckdhA; 2-oxoisovalerate dehydrogenase E1 component subunit beta: BckdhB.
3. [Dihydrolipoyllysine-residue (2-methylpropanoyl)transferase] S-(3-methylbutanoyl)dihydrolipoyllysine => 3-Methylbutanoyl-CoA + Enzyme N6-(dihydrolipoyl)lysine. 3-Methylbutanoyl-CoA + Enzyme N6-(dihydrolipoyl)lysine <=> CoA + [Dihydrolipoyllysine-residue (2-methylpropanoyl)transferase] S-(3-methylbutanoyl)dihydrolipoyllysine (R04097, EC 2.3.1.168). Catalysed by 2-oxoisovalerate dehydrogenase E2 component (dihydrolipoyl transacylase): Dbct (111349266).
4. Enzyme N6-(dihydrolipoyl)lysine => Enzyme N6-(lipoyl)lysine. Enzyme N6-(dihydrolipoyl)lysine + NAD+ <=> Enzyme N6-(lipoyl)lysine + NADH + H+ (R07618, EC 1.8.1.4). Catalysed by dihydrolipoyl dehydrogenase: DLDH (111349213).
5. From the product of step 3: 3-Methylbutanoyl-CoA => 3-Methylcrotonyl-CoA. 3-Methylbutanoyl-CoA + FAD <=> 3-Methylcrotonyl-CoA + FADH2 (R04095, EC 1.3.8.4, 1.3.8.7). Catalysed by acyl-CoA dehydrogenase: Mcad (111360587); isovaleryl-CoA dehydrogenase: Ivd (111349762).
6. 3-Methylcrotonyl-CoA => 3-Methylglutaconyl-CoA. ATP + 3-Methylcrotonyl-CoA + HCO3- <=> ADP + Orthophosphate + 3-Methylglutaconyl-CoA (R04138, EC 6.4.1.4). Catalysed by 3-methylcrotonyl-CoA carboxylase alpha subunit: Mccc1 (111354193); 3-methylcrotonyl-CoA carboxylase beta subunit: Mccc2 (111355158).
7. 3-Methylglutaconyl-CoA <=> (S)-3-Hydroxy-3-methylglutaryl-CoA. (S)-3-Hydroxy-3-methylglutaryl-CoA <=> 3-Methylglutaconyl-CoA + H2O (R02085, EC 4.2.1.18). Catalysed by methylglutaconyl-CoA hydratase: LOC111362577 (111362577).
8. (S)-3-Hydroxy-3-methylglutaryl-CoA => Acetoacetate. (S)-3-Hydroxy-3-methylglutaryl-CoA <=> Acetyl-CoA + Acetoacetate (R01360, EC 4.1.3.4). Catalysed by hydroxymethylglutaryl-CoA lyase: Hmgc (111353606).

## Further reactions
  3-Methyl-2-oxobutanoic acid + Thiamin diphosphate => 2-Methyl-1-hydroxypropyl-ThPP. 3-Methyl-2-oxobutanoic acid + Thiamin diphosphate <=> 2-Methyl-1-hydroxypropyl-ThPP + CO2 (R07599, EC 1.2.4.4). Catalysed by 2-oxoisovalerate dehydrogenase E1 component subunit alpha: BckdhA; 2-oxoisovalerate dehydrogenase E1 component subunit beta: BckdhB.
  2-Methyl-1-hydroxypropyl-ThPP + Enzyme N6-(lipoyl)lysine <=> [Dihydrolipoyllysine-residue (2-methylpropanoyl)transferase] S-(2-methylpropanoyl)dihydrolipoyllysine + Thiamin diphosphate (R07600, EC 1.2.4.4). Catalysed by 2-oxoisovalerate dehydrogenase E1 component subunit alpha: BckdhA; 2-oxoisovalerate dehydrogenase E1 component subunit beta: BckdhB.
  (S)-3-Methyl-2-oxopentanoic acid + Thiamin diphosphate => 2-Methyl-1-hydroxybutyl-ThPP. (S)-3-Methyl-2-oxopentanoic acid + Thiamin diphosphate <=> 2-Methyl-1-hydroxybutyl-ThPP + CO2 (R07603, EC 1.2.4.4). Catalysed by 2-oxoisovalerate dehydrogenase E1 component subunit alpha: BckdhA; 2-oxoisovalerate dehydrogenase E1 component subunit beta: BckdhB.
  Enzyme N6-(lipoyl)lysine + 2-Methyl-1-hydroxybutyl-ThPP => [Dihydrolipoyllysine-residue (2-methylpropanoyl)transferase] S-(2-methylbutanoyl)dihydrolipoyllysine + Thiamin diphosphate. 2-Methyl-1-hydroxybutyl-ThPP + Enzyme N6-(lipoyl)lysine <=> [Dihydrolipoyllysine-residue (2-methylpropanoyl)transferase] S-(2-methylbutanoyl)dihydrolipoyllysine + Thiamin diphosphate (R07604, EC 1.2.4.4). Catalysed by 2-oxoisovalerate dehydrogenase E1 component subunit alpha: BckdhA; 2-oxoisovalerate dehydrogenase E1 component subunit beta: BckdhB.
  [Dihydrolipoyllysine-residue (2-methylpropanoyl)transferase] S-(2-methylbutanoyl)dihydrolipoyllysine => (S)-2-Methylbutanoyl-CoA + Enzyme N6-(dihydrolipoyl)lysine. (S)-2-Methylbutanoyl-CoA + Enzyme N6-(dihydrolipoyl)lysine <=> CoA + [Dihydrolipoyllysine-residue (2-methylpropanoyl)transferase] S-(2-methylbutanoyl)dihydrolipoyllysine (R03174, EC 2.3.1.168). Catalysed by 2-oxoisovalerate dehydrogenase E2 component (dihydrolipoyl transacylase): Dbct.
  (S)-2-Methylbutanoyl-CoA => 2-Methylbut-2-enoyl-CoA. (S)-2-Methylbutanoyl-CoA + Acceptor <=> 2-Methylbut-2-enoyl-CoA + Reduced acceptor (R03172, EC 1.3.8.1, 1.3.8.5, 1.3.8.7). Catalysed by butyryl-CoA dehydrogenase: Arc42 (111360150); acyl-CoA dehydrogenase: Mcad; short-chain 2-methylacyl-CoA dehydrogenase: Acade (111357441).
  2-Methylbut-2-enoyl-CoA => (2S,3S)-3-Hydroxy-2-methylbutanoyl-CoA. (2S,3S)-3-Hydroxy-2-methylbutanoyl-CoA <=> 2-Methylbut-2-enoyl-CoA + H2O (R04204, EC 4.2.1.17). Catalysed by enoyl-CoA hydratase: Echs1 (111359371); enoyl-CoA hydratase / long-chain 3-hydroxyacyl-CoA dehydrogenase: Mtpalpha (111352208).
  (2S,3S)-3-Hydroxy-2-methylbutanoyl-CoA <=> 2-Methylacetoacetyl-CoA. (2S,3S)-3-Hydroxy-2-methylbutanoyl-CoA + NAD+ <=> 2-Methylacetoacetyl-CoA + NADH + H+ (R04203, EC 1.1.1.178, 1.1.1.35). Catalysed by 3-hydroxyacyl-CoA dehydrogenase: 111354200; 3-hydroxyacyl-CoA dehydrogenase / 3-hydroxy-2-methylbutyryl-CoA dehydrogenase: 111348796, 111360581.
  2-Methylacetoacetyl-CoA => Propanoyl-CoA + Acetyl-CoA. Propanoyl-CoA + Acetyl-CoA <=> CoA + 2-Methylacetoacetyl-CoA (R00927, EC 2.3.1.16). Catalysed by acetyl-CoA acyltransferase 2: 111347791, yip2 (111348340), 111349030, 111350202, 111350624, 111350638; acetyl-CoA acyltransferase: Mtpbeta (111350838).
  Acetyl-CoA <=> Acetoacetyl-CoA. 2 Acetyl-CoA <=> CoA + Acetoacetyl-CoA (R00238, EC 2.3.1.16, 2.3.1.9). Catalysed by acetyl-CoA C-acetyltransferase: 111357451, 111357547; acetyl-CoA acyltransferase 2: 111347791, yip2, 111349030, 111350202, 111350624, 111350638; acetyl-CoA acyltransferase: Mtpbeta.
  Acetyl-CoA + Acetoacetyl-CoA => (S)-3-Hydroxy-3-methylglutaryl-CoA. (S)-3-Hydroxy-3-methylglutaryl-CoA + CoA <=> Acetyl-CoA + H2O + Acetoacetyl-CoA (R01978, EC 2.3.3.10). Catalysed by hydroxymethylglutaryl-CoA synthase: Hmg-s (111348242).
  [Dihydrolipoyllysine-residue (2-methylpropanoyl)transferase] S-(2-methylpropanoyl)dihydrolipoyllysine => 2-Methylpropanoyl-CoA + Enzyme N6-(dihydrolipoyl)lysine. 2-Methylpropanoyl-CoA + Enzyme N6-(dihydrolipoyl)lysine <=> CoA + [Dihydrolipoyllysine-residue (2-methylpropanoyl)transferase] S-(2-methylpropanoyl)dihydrolipoyllysine (R02662, EC 2.3.1.168). Catalysed by 2-oxoisovalerate dehydrogenase E2 component (dihydrolipoyl transacylase): Dbct.
  2-Methylpropanoyl-CoA => 2-Methylprop-2-enoyl-CoA. 2-Methylpropanoyl-CoA + Acceptor <=> 2-Methylprop-2-enoyl-CoA + Reduced acceptor (R02661, EC 1.3.8.1, 1.3.8.5, 1.3.8.7). Catalysed by butyryl-CoA dehydrogenase: Arc42; acyl-CoA dehydrogenase: Mcad; short-chain 2-methylacyl-CoA dehydrogenase: Acade.
  2-Methylprop-2-enoyl-CoA => (S)-3-Hydroxyisobutyryl-CoA. 2-Methylprop-2-enoyl-CoA + H2O <=> (S)-3-Hydroxyisobutyryl-CoA (R04224, EC 4.2.1.17). Catalysed by enoyl-CoA hydratase: Echs1; enoyl-CoA hydratase / long-chain 3-hydroxyacyl-CoA dehydrogenase: Mtpalpha.
  (S)-3-Hydroxyisobutyryl-CoA => (S)-3-Hydroxyisobutyrate. (S)-3-Hydroxyisobutyryl-CoA + H2O <=> CoA + (S)-3-Hydroxyisobutyrate (R05064, EC 3.1.2.4). Catalysed by 3-hydroxyisobutyryl-CoA hydrolase: Hibch (111355464).
  (S)-3-Hydroxyisobutyrate <=> (S)-Methylmalonate semialdehyde. (S)-3-Hydroxyisobutyrate + NAD+ <=> (S)-Methylmalonate semialdehyde + NADH + H+ (R05066, EC 1.1.1.31). Catalysed by 3-hydroxyisobutyrate/3-hydroxypropionate dehydrogenase: hibadh (111359807).
  (S)-Methylmalonate semialdehyde => Methylmalonate. (S)-Methylmalonate semialdehyde + NAD+ + H2O <=> Methylmalonate + NADH + H+ (R03869, EC 1.2.1.3). Catalysed by aldehyde dehydrogenase (NAD+): 111348281, 111348354, Aldh (111355129); aldehyde dehydrogenase family 7 member A1: Aldh7A1 (111351708).
  Methylmalonate => (R)-Methylmalonyl-CoA. Methylmalonate + CoA + ATP <=> (R)-Methylmalonyl-CoA + AMP + Diphosphate (R03383, EC 6.2.1.-). Catalysed by malonyl-CoA/methylmalonyl-CoA synthetase: Acsf3 (111350763).
  3-Methylcrotonyl-CoA <=> 3-Hydroxyisovaleryl-CoA. 3-Hydroxyisovaleryl-CoA <=> 3-Methylcrotonyl-CoA + H2O (R04137, EC 4.2.1.17). Catalysed by enoyl-CoA hydratase: Echs1; enoyl-CoA hydratase / long-chain 3-hydroxyacyl-CoA dehydrogenase: Mtpalpha.
  Acetoacetate <=> Acetoacetyl-CoA. Succinyl-CoA + Acetoacetate <=> Succinate + Acetoacetyl-CoA (R00410, EC 2.8.3.5). Catalysed by 3-oxoacid CoA-transferase: SCOT (111349577).
  L-Valine <=> 3-Methyl-2-oxobutanoic acid. L-Valine + 2-Oxoglutarate <=> 3-Methyl-2-oxobutanoic acid + L-Glutamate (R01214, EC 2.6.1.42). Catalysed by branched-chain amino acid aminotransferase: Bcat.
  (R)-3-Amino-2-methylpropanoate <=> 2-Methyl-3-oxopropanoate. (R)-3-Amino-2-methylpropanoate + Pyruvate <=> 2-Methyl-3-oxopropanoate + L-Alanine (R02050, EC 2.6.1.40). Catalysed by alanine-glyoxylate transaminase / (R)-3-amino-2-methylpropionate-pyruvate transaminase: 111359232.
  2-Methyl-3-oxopropanoate => Propanoyl-CoA. 2-Methyl-3-oxopropanoate + CoA + NAD+ <=> Propanoyl-CoA + CO2 + NADH + H+ (R00922, EC 1.2.1.27). Catalysed by malonate-semialdehyde dehydrogenase (acetylating) / methylmalonate-semialdehyde dehydrogenase: 111356673.
  L-Isoleucine <=> (S)-3-Methyl-2-oxopentanoic acid. L-Isoleucine + 2-Oxoglutarate <=> (S)-3-Methyl-2-oxopentanoic acid + L-Glutamate (R02199, EC 2.6.1.42). Catalysed by branched-chain amino acid aminotransferase: Bcat.
  L-3-Aminoisobutanoate <=> (S)-Methylmalonate semialdehyde. L-3-Aminoisobutanoate + 2-Oxoglutarate <=> (S)-Methylmalonate semialdehyde + L-Glutamate (R04188, EC 2.6.1.22). Catalysed by 4-aminobutyrate aminotransferase / (S)-3-amino-2-methylpropionate transaminase: 111351897, 111352056.

## Other genes on the map
  3HCD (111353832): hydroxyacyl-coenzyme

## Modules complete in this genome
  Leucine degradation, leucine => acetoacetate + acetyl-CoA (M00036)
